2714355.3 (emmamglass/ProbioticsAndWomensHealth): Peptidoglycan biosynthesis
Organism: Vescimonas coprocola
8 reactions and 8 genes.
The model file names no subsystems; reactions are grouped by the subsystem or pathway that their identifiers have in BiGG, VMH, KEGG or MetaCyc, so a group may be only a fragment of its pathway.
Gene identifiers with a prefix, such as hmo:HM1_1592, appear to be sequence matches in KEGG and can belong to other species.

reaction | equation | compartment | EC | gene rule | PMID
rxn03140_c: Udp-N-Acetylmuramoyl-L-Alanyl-D-Glutamyl-L-Lysine:Alanyl-D-Alanine Ligase (Adp-Forming) | UDP-N-acetylmuramoyl-L-alanyl-D-glutamyl-L-lysine + ATP + Ala-Ala <-> UDP-N-acetylmuramoyl-L-alanyl-D-glutamyl-L-lysyl-D-alanyl-D-alanine + ADP + Phosphate + H+ | cytosol | 6.3.2.10 | hmo:HM1_1592 or halk:CUU95_12670 or obj:EIO64_17080 or slac:SKTS_14590 | -
rxn03901_c: Undecaprenyl-diphosphate phosphohydrolase | Bactoprenyl diphosphate + H2O -> Undecaprenylphosphate + Phosphate + 2 H+ | cytosol | 3.6.1.27 | ova:OBV_25730 | -
rxn03903_c: Udpmurac(Oyl-L-Ala-D-Gamma-Glu-L-Lys-D-Ala-D-Ala):Undecaprenyl-Phosphate Phospho-N-Acetylmuramoyl-Pentapeptide-Transferase | UDPMurAc(oyl-L-Ala-D-gamma-Glu-L-Lys-D-Ala-D-Ala) + Undecaprenylphosphate <-> MurAc(oyl-L-Ala-D-gamma-Glu-L-Lys-D-Ala-D-Ala)-diphospho- undecaprenol + UMP | cytosol | 2.7.8.13 | ibu:IB211_01029 | -
rxn03904_c: Udp-N-Acetylmuramoyl-L-Alanyl-Gamma-D-Glutamyl-Meso-2,6-Diaminopimeloyl-D-Alanyl-D-Alanine:Undecaprenyl-Phosphate Phospho-N-Acetylmuramoyl-Pentapeptide-Transferase | Undecaprenylphosphate + UDP-N-acetylmuramoyl-L-alanyl-D-glutamyl-6-carboxy-L-lysyl-D-alanyl- D-alanine <-> UMP + Undecaprenyl-diphospho-N-acetylmuramoyl-L-alanyl-D-glutamyl-meso-2-6-diaminopimeloyl-D-alanyl-D-alanine | cytosol | 2.7.8.13 | ibu:IB211_01029 | -
rxn03408_c: Udp-N-Acetyl-D-Glucosamine:Undecaprenyl-Diphospho-N-Acetylmuramoyl-L-Alanyl-Gamma-D-Glutamyl-Meso-2,6-Diaminopimeloyl-D-Alanyl-D-Alanine 4-Beta-N-Acetylglucosaminlytransferase | Undecaprenyl-diphospho-N-acetylmuramoyl-L-alanyl-D-glutamyl-meso-2-6-diaminopimeloyl-D-alanyl-D-alanine + UDP-N-acetylglucosamine <-> Undecaprenyl-diphospho-N-acetylmuramoyl--N-acetylglucosamine-L-ala-D-glu-meso-2-6-diaminopimeloyl-D-ala-D-ala + UDP | cytosol | 2.4.1.227 | obj:EIO64_05755 or lxy:O159_16300 | -
rxn03933_c: Udp-N-Acetyl-D-Glucosamine:N-Acetyl-Alpha-D-Muramyl(Oyl-L-Ala-Gamma-D-Glu-L-Lys-D-Ala-D-Ala)-Diphosphoundecaprenol 4-Beta-N-Acetylglucosaminlytransferase | MurAc(oyl-L-Ala-D-gamma-Glu-L-Lys-D-Ala-D-Ala)-diphospho- undecaprenol + UDP-N-acetylglucosamine <-> Undecaprenyl-diphospho-N-acetylmuramoyl-(N-acetylglucosamine)-L-alanyl-gamma-D-glutamyl-L-lysyl-D-alanyl-D-alanine + UDP | cytosol | 2.4.1.227 | obj:EIO64_05755 or lxy:O159_16300 | -
rxn02010_c: UDP-N-acetylmuramoyl-L-alanyl-D-glutamate:L-lysine ligase | ATP + L-Lysine + UDP-N-acetylmuramoyl-L-alanyl-D-glutamate -> UDP-N-acetylmuramoyl-L-alanyl-gamma-D-glutamyl-L-lysine + ADP + Phosphate + H+ | cytosol | 6.3.2.7 | - | -
rxn03141_c: UDP-N-acetylmuramoyl-L-alanyl-D-glutamyl-L-lysine:alanyl-D-alanine | UDP-N-acetylmuramoyl-L-alanyl-gamma-D-glutamyl-L-lysine + ATP + Ala-Ala -> UDPMurAc(oyl-L-Ala-D-gamma-Glu-L-Lys-D-Ala-D-Ala) + ADP + Phosphate + H+ | cytosol | 6.3.2.10 | - | -

Genes: hmo:HM1_1592, halk:CUU95_12670, obj:EIO64_17080, slac:SKTS_14590, obj:EIO64_05755, lxy:O159_16300, ova:OBV_25730, ibu:IB211_01029